Organism: Setaria viridis
Source: MapMan bin assignment (PLAZA 5.0)

Genes assigned to this bin (1):
- LOC117848885 (protein RTF1 homolog)

MapMan bin: RNA biosynthesis > RNA polymerase II-dependent transcription > transcription elongation > PAF1C transcription initiation and elongation complex > component VIP5/RTF1
Identifier: 15.3.5.1.3
Parent bin: RNA biosynthesis > RNA polymerase II-dependent transcription > transcription elongation > PAF1C transcription initiation and elongation complex
